Hydrolases: acting on ester bonds (EC 3.1) in the metabolic network rhea_SALRD of Salinibacter ruber (strain DSM 13855 / M31)

- D-aminoacyl-tRNA deacylase: a tRNA + a D-alpha-amino acid <=> a D-aminoacyl-tRNA + H2O [generic compartment 1]. Genes: SRU_1171. EC 3.1.1.96
- protein-glutamate methylesterase: L-glutamyl-[protein] + methanol <=> [protein]-L-glutamate 5-O-methyl ester + H2O [generic compartment 1]. Genes: SRU_2601. EC 3.1.1.61
- D-aminoacyl-tRNA deacylase: glycyl-tRNA(Ala) + H2O <=> tRNA(Ala) + glycine [generic compartment 1]. Genes: SRU_1171. EC 3.1.1.96
- peptidyl-tRNA hydrolase: a tRNA + an N-acyl-L-amino acid <=> an N-acyl-L-alpha-aminoacyl-tRNA + H2O [generic compartment 1]. Genes: SRU_0813. EC 3.1.1.29
- 5'-nucleotidase: a ribonucleoside + phosphate <=> a ribonucleoside 5'-phosphate + H2O [generic compartment 1]. Genes: SRU_1842. EC 3.1.3.5
- fructose-bisphosphatase: beta-D-fructose 6-phosphate + phosphate <=> beta-D-fructose 1,6-bisphosphate + H2O [generic compartment 1]. Genes: SRU_1474 or SRU_1856. EC 3.1.3.11
